AGORA2 Halococcus morrhuae DSM1307: Beta-alanine metabolism
Organism: Halococcus morrhuae DSM1307
4 reactions and 7 genes.
Reactions are grouped by the subsystem they have in other AGORA2 strains.

reaction | equation | compartment | EC | gene rule | PMID
Aminobutyraldehyde Dehydrogenase | 4-Aminobutanal + H2O + NAD+ => 4-Aminobutanoate + 2 H+ + NADH | cytoplasm | 1.2.1.-, 1.2.1.19, 1.2.1.3 | g.224181.CDS.2191 or g.224181.CDS.945 or g.224181.CDS.2048 or g.224181.CDS.404 or g.224181.CDS.280 or g.224181.CDS.2002 | -
4-Aminobutyraldehyde:nad[c]+ oxidoreductase | 4-Aminobutanal + H2O + NADP+ <=> 4-Aminobutanoate + 2 H+ + NADPH | cytoplasm | 1.2.1.3 | g.224181.CDS.280 or g.224181.CDS.404 or g.224181.CDS.2048 or g.224181.CDS.945 or g.224181.CDS.2191 | -
Beta-Aminopropion Aldehyde:NAD+ Oxidoreductase | beta-Aminopropion aldehyde + H2O + NAD+ => beta-alanine + 2 H+ + NADH | cytoplasm | - | g.224181.CDS.2048 or g.224181.CDS.404 or g.224181.CDS.280 or g.224181.CDS.2191 or g.224181.CDS.945 | -
B-alanine-pyruvate aminotransferase | beta-alanine + Pyruvate <=> L-alanine + 3-oxopropanoate | cytoplasm | 2.6.1.18 | g.224181.CDS.2495 | -

Genes: g.224181.CDS.2191, g.224181.CDS.945, g.224181.CDS.2048, g.224181.CDS.404, g.224181.CDS.280, g.224181.CDS.2002, g.224181.CDS.2495